Tetrahydrofolate interconversion in Legionella beliardensis

Class: One-carbon metabolism. Proteins placed by automatic annotation (unreviewed entries).

Member: glycine hydroxymethyltransferase (EC 2.1.2.1). Genes: glyA (NCTC13315_02084, A0A378I4D1)
  (6R)-5,10-methylene-5,6,7,8-tetrahydrofolate + glycine + H2O = (6S)-5,6,7,8-tetrahydrofolate + L-serine [RHEA:15481]
Member: methenyltetrahydrofolate cyclohydrolase (EC 3.5.4.9); methylenetetrahydrofolate dehydrogenase (NADP(+)) (EC 1.5.1.5). Genes: folD (NCTC13315_01596, A0A378I2Y7)
  (6R)-5,10-methenyltetrahydrofolate + H2O = (6R)-10-formyltetrahydrofolate + H(+) [RHEA:23700]
  (6R)-5,10-methylene-5,6,7,8-tetrahydrofolate + NADP(+) = (6R)-5,10-methenyltetrahydrofolate + NADPH [RHEA:22812]
